EMBL GEMs Peptoniphilus asaccharolyticus DSM 20463: Sulfur metabolism
Organism: Peptoniphilus asaccharolyticus DSM 20463
3 reactions and 1 gene.
The model file names no subsystems; reactions are grouped by the subsystem or pathway that their identifiers have in BiGG, VMH, KEGG or MetaCyc, so a group may be only a fragment of its pathway.

1. Aminoacetaldehyde oxidation (ALDD31)
   Aminoacetaldehyde + H2O + NAD+ → Glycine + 2 H+ + NADH  (cytosol)
   Genes: WP_084231434.1

2. PAPSSH, EC 3.6.2.2
   H2O + 3'-Phosphoadenylyl sulfate → 2 H+ + Adenosine 3',5'-bisphosphate + Sulfate  (cytosol)

3. Sulfite reductase (NADPH2) (SULRi), EC 1.8.1.2
   5 H+ + 3 NADPH + Sulfite → 3 H2O + Hydrogen sulfide + 3 NADP+  (cytosol)